A KEGG organism pathway
Organism: Pseudomonas vanderleydeniana (Prokaryotes > Bacteria > other Gammaproteobacteria > Pseudomonas)
The steps and any description are KEGG's general ones. This genome's genes are matched to them by orthology.

Reaction sequence 1
(1) L-Aspartate => 4-Phospho-L-aspartate. ATP + L-Aspartate <=> ADP + 4-Phospho-L-aspartate (R00480, EC 2.7.2.4). Catalysed by aspartate kinase: HU752_026030.
(2) 4-Phospho-L-aspartate => L-Aspartate 4-semialdehyde. L-Aspartate 4-semialdehyde + Orthophosphate + NADP+ <=> 4-Phospho-L-aspartate + NADPH + H+ (R02291, EC 1.2.1.11). Catalysed by aspartate-semialdehyde dehydrogenase: asd (HU752_010945).
(3) L-Aspartate 4-semialdehyde => (2S,4S)-4-Hydroxy-2,3,4,5-tetrahydrodipicolinate. L-Aspartate 4-semialdehyde + Pyruvate <=> (2S,4S)-4-Hydroxy-2,3,4,5-tetrahydrodipicolinate + H2O (R10147, EC 4.3.3.7). Catalysed by 4-hydroxy-tetrahydrodipicolinate synthase: dapA (HU752_008440), HU752_011655, HU752_014450, HU752_016670, dapA (HU752_018690), HU752_021555, dapA (HU752_022230).
(4) (2S,4S)-4-Hydroxy-2,3,4,5-tetrahydrodipicolinate => 2,3,4,5-Tetrahydrodipicolinate. 2,3,4,5-Tetrahydrodipicolinate + NAD+ + H2O <=> (2S,4S)-4-Hydroxy-2,3,4,5-tetrahydrodipicolinate + NADH + H+ (R04198, EC 1.17.1.8). Catalysed by 4-hydroxy-tetrahydrodipicolinate reductase: dapB (HU752_028745). Alternatively: 2,3,4,5-Tetrahydrodipicolinate + NADP+ + H2O <=> (2S,4S)-4-Hydroxy-2,3,4,5-tetrahydrodipicolinate + NADPH + H+ (R04199, EC 1.17.1.8). Catalysed by 4-hydroxy-tetrahydrodipicolinate reductase: dapB.
(5) 2,3,4,5-Tetrahydrodipicolinate => N-Succinyl-2-L-amino-6-oxoheptanedioate. Succinyl-CoA + 2,3,4,5-Tetrahydrodipicolinate + H2O <=> CoA + N-Succinyl-2-L-amino-6-oxoheptanedioate (R04365, EC 2.3.1.117). Catalysed by 2,3,4,5-tetrahydropyridine-2,6-dicarboxylate N-succinyltransferase: dapD (HU752_006890).
(6) N-Succinyl-2-L-amino-6-oxoheptanedioate <=> N-Succinyl-LL-2,6-diaminoheptanedioate. N-Succinyl-LL-2,6-diaminoheptanedioate + 2-Oxoglutarate <=> N-Succinyl-2-L-amino-6-oxoheptanedioate + L-Glutamate (R04475, EC 2.6.1.17). Catalysed by acetylornithine/N-succinyldiaminopimelate aminotransferase: HU752_006075, HU752_029835; N-succinyldiaminopimelate aminotransferase: dapC (HU752_006905).
(7) N-Succinyl-LL-2,6-diaminoheptanedioate => LL-2,6-Diaminoheptanedioate. N-Succinyl-LL-2,6-diaminoheptanedioate + H2O <=> Succinate + LL-2,6-Diaminoheptanedioate (R02734, EC 3.5.1.18). Catalysed by succinyl-diaminopimelate desuccinylase: dapE (HU752_006865).
(8) LL-2,6-Diaminoheptanedioate <=> meso-2,6-Diaminoheptanedioate (R02735, EC 5.1.1.7). Catalysed by diaminopimelate epimerase: HU752_010660, dapF (HU752_018760), dapF (HU752_031535).
(9) meso-2,6-Diaminoheptanedioate => L-Lysine. meso-2,6-Diaminoheptanedioate <=> L-Lysine + CO2 (R00451, EC 4.1.1.20). Catalysed by diaminopimelate decarboxylase: lysA (HU752_021285), lysA (HU752_031530).

Further reactions
- 2-Oxoadipate <=> L-2-Aminoadipate. L-2-Aminoadipate + 2-Oxoglutarate <=> 2-Oxoadipate + L-Glutamate (R01939, EC 2.6.1.39). Catalysed by 2-aminoadipate transaminase: HU752_009505.
- meso-2,6-Diaminoheptanedioate => UDP-N-acetylmuramoyl-L-alanyl-gamma-D-glutamyl-meso-2,6-diaminopimelate. ATP + UDP-N-acetylmuramoyl-L-alanyl-D-glutamate + meso-2,6-Diaminoheptanedioate <=> ADP + Orthophosphate + UDP-N-acetylmuramoyl-L-alanyl-gamma-D-glutamyl-meso-2,6-diaminopimelate (R02788, EC 6.3.2.13). Catalysed by UDP-N-acetylmuramoyl-L-alanyl-D-glutamate--2,6-diaminopimelate ligase: HU752_005860.
- UDP-N-acetylmuramoyl-L-alanyl-gamma-D-glutamyl-meso-2,6-diaminopimelate => UDP-N-acetylmuramoyl-L-alanyl-D-glutamyl-6-carboxy-L-lysyl-D-alanyl-D-alanine. ATP + UDP-N-acetylmuramoyl-L-alanyl-gamma-D-glutamyl-meso-2,6-diaminopimelate + D-Alanyl-D-alanine <=> ADP + Orthophosphate + UDP-N-acetylmuramoyl-L-alanyl-D-glutamyl-6-carboxy-L-lysyl-D-alanyl-D-alanine (R04617, EC 6.3.2.10). Catalysed by UDP-N-acetylmuramoyl-tripeptide--D-alanyl-D-alanine ligase: HU752_005865.
- L-Homoserine <=> L-Aspartate 4-semialdehyde. L-Homoserine + NAD+ <=> L-Aspartate 4-semialdehyde + NADH + H+ (R01773, EC 1.1.1.3). Catalysed by homoserine dehydrogenase: HU752_006575.
- L-Homoserine <=> L-Aspartate 4-semialdehyde. L-Homoserine + NADP+ <=> L-Aspartate 4-semialdehyde + NADPH + H+ (R01775, EC 1.1.1.3). Catalysed by homoserine dehydrogenase: HU752_006575.

Name of this pathway: Lysine biosynthesis - Pseudomonas vanderleydeniana
KEGG pathway pvw00300
Class: Metabolism > Amino acid metabolism

Modules complete in this genome
- Lysine biosynthesis, succinyl-DAP pathway, aspartate => lysine (M00016)
